Organism: Acidobacterium capsulatum ATCC 51196. Proteins placed by automatic annotation (unreviewed entries).

Sub-pathway: IMP from 5-formamido-1-(5-phospho-D-ribosyl)imidazole-4-carboxamide
Step 1 of 1: IMP cyclohydrolase (EC 3.5.4.10); phosphoribosylaminoimidazolecarboxamide formyltransferase (EC 2.1.2.3). Genes: purH (ACP_3297, C1F5W1)
  IMP + H2O = 5-formamido-1-(5-phospho-D-ribosyl)imidazole-4-carboxamide [RHEA:18445]
  (6R)-10-formyltetrahydrofolate + 5-amino-1-(5-phospho-beta-D-ribosyl)imidazole-4-carboxamide = 5-formamido-1-(5-phospho-D-ribosyl)imidazole-4-carboxamide + (6S)-5,6,7,8-tetrahydrofolate [RHEA:22192]

Sub-pathway: N(1)-(5-phospho-D-ribosyl)glycinamide from 5-phospho-alpha-D-ribose 1-diphosphate
Step 1 of 2: amidophosphoribosyltransferase (EC 2.4.2.14). Genes: purF (ACP_1390, C1F5Y1)
  5-phospho-beta-D-ribosylamine + L-glutamate + diphosphate = 5-phospho-alpha-D-ribose 1-diphosphate + L-glutamine + H2O [RHEA:14905]
Step 2 of 2: phosphoribosylamine--glycine ligase (EC 6.3.4.13). Genes: purD (ACP_2025, C1F8W5)
  5-phospho-beta-D-ribosylamine + glycine + ATP = N(1)-(5-phospho-beta-D-ribosyl)glycinamide + ADP + phosphate + H(+) [RHEA:17453]

Sub-pathway: N(2)-formyl-N(1)-(5-phospho-D-ribosyl)glycinamide from N(1)-(5-phospho-D-ribosyl)glycinamide (10-formyl THF route)
Step 1 of 1: phosphoribosylglycinamide formyltransferase 1 (EC 2.1.2.2). Genes: purN (ACP_1375, C1F5W8)
  N(1)-(5-phospho-beta-D-ribosyl)glycinamide + (6R)-10-formyltetrahydrofolate = N(2)-formyl-N(1)-(5-phospho-beta-D-ribosyl)glycinamide + (6S)-5,6,7,8-tetrahydrofolate + H(+) [RHEA:15053]

Sub-pathway: 5-amino-1-(5-phospho-D-ribosyl)imidazole from N(2)-formyl-N(1)-(5-phospho-D-ribosyl)glycinamide
Step 1 of 2: phosphoribosylformylglycinamidine synthase (EC 6.3.5.3). Genes: purL (ACP_1391, C1F5Y2), purS (ACP_1498, C1F6J7)
  N(2)-formyl-N(1)-(5-phospho-beta-D-ribosyl)glycinamide + L-glutamine + ATP + H2O = 2-formamido-N(1)-(5-O-phospho-beta-D-ribosyl)acetamidine + L-glutamate + ADP + phosphate + H(+) [RHEA:17129]
Step 1 of 2: phosphoribosylformylglycinamidine synthase (EC 6.3.5.3); glutaminase (EC 3.5.1.2). Genes: purQ (ACP_0725, C1F265)
  N(2)-formyl-N(1)-(5-phospho-beta-D-ribosyl)glycinamide + L-glutamine + ATP + H2O = 2-formamido-N(1)-(5-O-phospho-beta-D-ribosyl)acetamidine + L-glutamate + ADP + phosphate + H(+) [RHEA:17129]
  L-glutamine + H2O = L-glutamate + NH4(+) [RHEA:15889]
Step 2 of 2: phosphoribosylformylglycinamidine cyclo-ligase (EC 6.3.3.1). Genes: purM (ACP_1372, C1F5W5)
  2-formamido-N(1)-(5-O-phospho-beta-D-ribosyl)acetamidine + ATP = 5-amino-1-(5-phospho-beta-D-ribosyl)imidazole + ADP + phosphate + H(+) [RHEA:23032]

Sub-pathway: 5-amino-1-(5-phospho-D-ribosyl)imidazole-4-carboxylate from 5-amino-1-(5-phospho-D-ribosyl)imidazole (N5-CAIR route)
Step 1 of 2: 5-(carboxyamino)imidazole ribonucleotide synthase (EC 6.3.4.18). Genes: purK (ACP_2355, C1FAF6)
  5-amino-1-(5-phospho-beta-D-ribosyl)imidazole + hydrogencarbonate + ATP = 5-carboxyamino-1-(5-phospho-D-ribosyl)imidazole + ADP + phosphate + 2 H(+) [RHEA:19317]
Step 2 of 2: 5-(carboxyamino)imidazole ribonucleotide mutase (EC 5.4.99.18). Genes: purE (ACP_2356, C1FAF7)
  5-carboxyamino-1-(5-phospho-D-ribosyl)imidazole + H(+) = 5-amino-1-(5-phospho-D-ribosyl)imidazole-4-carboxylate [RHEA:13193]

Sub-pathway: 5-amino-1-(5-phospho-D-ribosyl)imidazole-4-carboxamide from 5-amino-1-(5-phospho-D-ribosyl)imidazole-4-carboxylate
Step 1 of 2: phosphoribosylaminoimidazolesuccinocarboxamide synthase (EC 6.3.2.6). Genes: purC (ACP_0697, C1F1T6)
  5-amino-1-(5-phospho-D-ribosyl)imidazole-4-carboxylate + L-aspartate + ATP = (2S)-2-[5-amino-1-(5-phospho-beta-D-ribosyl)imidazole-4-carboxamido]succinate + ADP + phosphate + 2 H(+) [RHEA:22628]
Step 2 of 2: adenylosuccinate lyase (EC 4.3.2.2). Genes: purB (ACP_2461, C1F1F4)
  N(6)-(1,2-dicarboxyethyl)-AMP = fumarate + AMP [RHEA:16853]
  (2S)-2-[5-amino-1-(5-phospho-beta-D-ribosyl)imidazole-4-carboxamido]succinate = 5-amino-1-(5-phospho-beta-D-ribosyl)imidazole-4-carboxamide + fumarate [RHEA:23920]

Pathway: IMP biosynthesis via de novo pathway (purine metabolism) in Acidobacterium capsulatum ATCC 51196.
